Organism: Microbacterium testaceum. Proteins placed by automatic annotation (unreviewed entries).

Sub-pathway: UDP-N-acetyl-alpha-D-glucosamine from N-acetyl-alpha-D-glucosamine 1-phosphate
Step 1 of 1: UDP-N-acetylglucosamine diphosphorylase (EC 2.7.7.23); glucosamine-1-phosphate N-acetyltransferase (EC 2.3.1.157). Genes: glmU (DC432_08925, A0A2T7WGK1), glmU (MTE01_08770, A0A4Y3QIE7)
  N-acetyl-alpha-D-glucosamine 1-phosphate + UTP + H(+) = UDP-N-acetyl-alpha-D-glucosamine + diphosphate [RHEA:13509]
  alpha-D-glucosamine 1-phosphate + acetyl-CoA = N-acetyl-alpha-D-glucosamine 1-phosphate + CoA + H(+) [RHEA:13725]

Pathway: UDP-N-acetyl-alpha-D-glucosamine biosynthesis (nucleotide-sugar biosynthesis) in Microbacterium testaceum.
